Phytohormone action > cytokinin
Lactuca sativa, MapMan bin assignment (PLAZA 5.0)

Identifier: 11.4
Parent bin: Phytohormone action
Child terms with annotated genes: Phytohormone action > cytokinin > biosynthesis (14); Phytohormone action > cytokinin > perception and signal transduction (33); Phytohormone action > cytokinin > conjugation and degradation (18); Phytohormone action > cytokinin > transport (3)

Phytohormone action > cytokinin > biosynthesis (14):
- Lsat_1_v5_gn_1_105980
- Lsat_1_v5_gn_1_54441
- Lsat_1_v5_gn_2_108700
- Lsat_1_v5_gn_2_8460
- Lsat_1_v5_gn_3_26120
- Lsat_1_v5_gn_3_58960
- Lsat_1_v5_gn_4_15981
- Lsat_1_v5_gn_5_187320
- Lsat_1_v5_gn_6_35001
- Lsat_1_v5_gn_8_121900
- Lsat_1_v5_gn_8_30460
- Lsat_1_v5_gn_8_55941
- Lsat_1_v5_gn_9_4220
- Lsat_1_v5_gn_9_44780

Phytohormone action > cytokinin > perception and signal transduction (33):
Lsat_1_v5_gn_2_126340, Lsat_1_v5_gn_5_121700, Lsat_1_v5_gn_5_18120, Lsat_1_v5_gn_6_19461, Lsat_1_v5_gn_4_2361, Lsat_1_v5_gn_2_75821, Lsat_1_v5_gn_7_95341, Lsat_1_v5_gn_1_4101, Lsat_1_v5_gn_3_140881, Lsat_1_v5_gn_8_35440, Lsat_1_v5_gn_6_115080, Lsat_1_v5_gn_4_97481, Lsat_1_v5_gn_4_23060, Lsat_1_v5_gn_9_54521, Lsat_1_v5_gn_6_7920, Lsat_1_v5_gn_3_140521, Lsat_1_v5_gn_0_13221, Lsat_1_v5_gn_4_74061, Lsat_1_v5_gn_9_44680, Lsat_1_v5_gn_8_147740, Lsat_1_v5_gn_8_36401, Lsat_1_v5_gn_9_13781, Lsat_1_v5_gn_8_61160, Lsat_1_v5_gn_5_159621, Lsat_1_v5_gn_8_162660,
Lsat_1_v5_gn_1_44261, Lsat_1_v5_gn_1_115501, Lsat_1_v5_gn_5_90980, Lsat_1_v5_gn_1_33260, Lsat_1_v5_gn_9_2821, Lsat_1_v5_gn_5_39921, Lsat_1_v5_gn_8_165120, Lsat_1_v5_gn_1_115241

Phytohormone action > cytokinin > conjugation and degradation (18):
- Lsat_1_v5_gn_1_100060
- Lsat_1_v5_gn_1_113301
- Lsat_1_v5_gn_1_114441
- Lsat_1_v5_gn_1_17221
- Lsat_1_v5_gn_5_142820
- Lsat_1_v5_gn_5_147980
- Lsat_1_v5_gn_5_160161
- Lsat_1_v5_gn_5_160181
- Lsat_1_v5_gn_5_160601
- Lsat_1_v5_gn_5_160700
- Lsat_1_v5_gn_5_162041
- Lsat_1_v5_gn_5_162100
- Lsat_1_v5_gn_5_26560
- Lsat_1_v5_gn_7_36881
- Lsat_1_v5_gn_7_58561
- Lsat_1_v5_gn_8_20741
- Lsat_1_v5_gn_8_80941
- Lsat_1_v5_gn_9_30880

Phytohormone action > cytokinin > transport (3):
- Lsat_1_v5_gn_3_20200
- Lsat_1_v5_gn_4_20501
- Lsat_1_v5_gn_6_16520
